# Protein export - Pseudanabaena sp. ABRG5-3
KEGG pathway pser03060
Organism: Pseudanabaena sp. ABRG5-3 (Prokaryotes > Bacteria > Cyanobacteriota > Pseudanabaena)
Projected from a reference pathway through KEGG orthologs, so not all of it need apply to this organism.
Class: Genetic Information Processing > Folding, sorting and degradation

Genes:
secY (ABRG53_0770): preprotein translocase membrane subunit [K03076]
secE (ABRG53_3278): preprotein translocase [K03073]
secG (ABRG53_0972): preprotein translocase [K03075]
secD (ABRG53_4105): protein-export membrane protein [K03072]
secD (ABRG53_4106): protein-export membrane protein [K03072]
secF (ABRG53_4107): protein-export membrane protein [K03074]
ABRG53_1429: membrane protein insertase, YidC/Oxa1 family [K03217]
secA (ABRG53_1049): preprotein translocase subunit [K03070; EC 7.4.2.8]
ftsY (ABRG53_1161): signal recognition particle protein [K03106; EC 3.6.5.4]
ffs (ABRG53_nc02): RNA component of signal recognition particle [K01983]
ftsY (ABRG53_3418): signal recognition particle-docking protein [K03110]
arsA (ABRG53_1607): arsenite-activated ATPase [K01551; EC 7.3.2.7, 7.3.-.-]
tatA (ABRG53_0752): twin arginine-targeting protein translocase [K03116]
tatA (ABRG53_0816): twin arginine-targeting protein translocase [K03116]
tatC (ABRG53_1050): sec-independent periplasmic protein translocase [K03118]
ABRG53_1391: signal peptidase I [K03100; EC 3.4.21.89]
ABRG53_1392: signal peptidase I [K03100; EC 3.4.21.89]
lepB (ABRG53_3441): signal peptidase I [K03100; EC 3.4.21.89]
lspA (ABRG53_2720): lipoprotein signal peptidase [K03101; EC 3.4.23.36]
